Gut microbiome atlas model msp_1261: Riboflavin metabolism
Organism: unclassified Clostridiales 2 (metagenomic species pangenome msp_1261)
4 reactions.
The model file names no subsystems; reactions are grouped by the subsystem or pathway that their identifiers have in BiGG, VMH, KEGG or MetaCyc, so a group may be only a fragment of its pathway.

- H2O + 5-Amino-6--5-phosphoribitylaminouracil → Phosphate + H+ + 4--1-D-Ribitylamino-5-aminouracil in the cytosol. pyrimidine phosphatase (EC 3.1.3.-), no gene assigned.
- ATP + FMN → PPi + FAD in the cytosol. ATP:FMN adenylyltransferase (EC 2.7.7.2), no gene assigned.
- H2O + FMN → Phosphate + H+ + Riboflavin in the cytosol. Riboflavin-5-phosphate phosphohydrolase (acid optimum) (EC 3.1.3.2), no gene assigned.
- ATP + Riboflavin → ADP + FMN in the cytosol. ATP:riboflavin 5'-phosphotransferase (EC 2.7.1.26), no gene assigned.